AMP biosynthesis via de novo pathway in Thermomonospora umbrina

Class: Purine metabolism. Proteins placed by automatic annotation (unreviewed entries).

Sub-pathway: AMP from IMP
Step 1 of 2: adenylosuccinate synthase (EC 6.3.4.4). Genes: purA (DFJ69_2528, A0A3D9SMC2), purA (DFJ69_4940, A0A3D9SV09)
  IMP + L-aspartate + GTP = N(6)-(1,2-dicarboxyethyl)-AMP + GDP + phosphate + 2 H(+) [RHEA:15753]
Step 2 of 2: adenylosuccinate lyase (EC 4.3.2.2). Genes: DFJ69_2996 (A0A3D9SU29)
  N(6)-(1,2-dicarboxyethyl)-AMP = fumarate + AMP [RHEA:16853]
  (2S)-2-[5-amino-1-(5-phospho-beta-D-ribosyl)imidazole-4-carboxamido]succinate = 5-amino-1-(5-phospho-beta-D-ribosyl)imidazole-4-carboxamide + fumarate [RHEA:23920]
